Carbon fixation in photosynthetic organisms in unclassified Veillonellaceae (metagenomic species pangenome msp_1064)
Subsystem of Gut microbiome atlas model msp_1064, a genome-scale metabolic model of unclassified Veillonellaceae (metagenomic species pangenome msp_1064). It holds 3 reactions.
The model file names no subsystems; reactions are grouped by the subsystem or pathway that their identifiers have in BiGG, VMH, KEGG or MetaCyc, so a group may be only a fragment of its pathway.

reaction | equation | compartment | EC | gene rule | PMID
rxn00018: D-Ribulose 1,5-bisphosphate carboxy-lyase (dimerizing) | H2O + CO2 + D-Ribulose 1,5-bisphosphate => 2 H+ + 2 3-Phosphoglycerate | cytosol | 4.1.1.39 | - | -
rxn00785: D-Fructose 6-phosphate:D-glyceraldehyde-3-phosphate glycolaldehyde | D-fructose-6-phosphate + Glyceraldehyde3-phosphate <=> D-Xylulose5-phosphate + D-Erythrose4-phosphate | cytosol | 2.2.1.1 | - | -
rxn01334: Sedoheptulose 1,7-bisphosphate D-glyceraldehyde-3-phosphate-lyase | Sedoheptulose 1,7-bisphosphate <=> Glycerone-phosphate + D-Erythrose4-phosphate | cytosol | 4.1.2.13 | - | -